beta-Lactam resistance - Acidithiobacillus thiooxidans
KEGG pathway atx01501
Organism: Acidithiobacillus thiooxidans (Prokaryotes > Bacteria > other Pseudomonadota > Acidithiobacillus)
The steps and any description are KEGG's general ones. This genome's genes are matched to them by orthology.
Class: Human Diseases > Drug resistance: antimicrobial

Interactions and regulation (reference wiring, genes placed by orthology)
* beta-Lactam antibiotics inhibits mrcA, mrdA, ftsI and the complex of GCD22_02931 [acrA] + tolC group (tolC, bepC, GCD22_02743 [tolC], GCD22_02930 [oprM]).

Genes
* nagZ (GCD22_03405): beta-N-acetylhexosaminidase [K01207; EC 3.2.1.52]
* GCD22_02931: efflux transporter periplasmic adaptor subunit [K03585]
* GCD22_02930: transporter [K18139]
* GCD22_02743: hypothetical protein [K12340]
* tolC (GCD22_02763): channel protein TolC [K12340]
* tolC (GCD22_02059): channel protein TolC [K12340]
* tolC (GCD22_03009): transporter [K12340]
* bepC (GCD22_03657): transporter [K12340]
* mrcA (GCD22_03519): penicillin-binding protein [K05366; EC 2.4.99.28, 3.4.16.4]
* mrcA (GCD22_02299): penicillin-binding protein [K05366; EC 2.4.99.28, 3.4.16.4]
* mrdA (GCD22_03506): penicillin-binding protein 2 [K05515; EC 3.4.16.4]
* mrdA (GCD22_00830): penicillin-binding protein 2 [K05515; EC 3.4.16.4]
* ftsI (GCD22_03470): cell division protein FtsI [K03587; EC 3.4.16.4]
* ftsI (GCD22_03500): cell division protein FtsI [K03587; EC 3.4.16.4]
* ftsI (GCD22_00304): cell division protein FtsI [K03587; EC 3.4.16.4]
* ftsI (GCD22_01360): cell division protein FtsI [K03587; EC 3.4.16.4]
